# Arginine and proline metabolism - Comamonas thiooxydans
KEGG pathway ctt00330
Organism: Comamonas thiooxydans (Prokaryotes > Bacteria > Betaproteobacteria > Comamonas)
The steps and any description are KEGG's general ones. This genome's genes are matched to them by orthology.
Class: Metabolism > Amino acid metabolism

## Proline biosynthesis, glutamate => proline (module M00015, complete in this genome)
(1) L-Glutamate => L-Glutamyl 5-phosphate. ATP + L-Glutamate <=> ADP + L-Glutamyl 5-phosphate (R00239, EC 2.7.2.11). Catalysed by glutamate 5-kinase: CtCNB1_0767.
(2) L-Glutamyl 5-phosphate => L-Glutamate 5-semialdehyde. L-Glutamate 5-semialdehyde + Orthophosphate + NADP+ <=> L-Glutamyl 5-phosphate + NADPH + H+ (R03313, EC 1.2.1.41). Catalysed by glutamate-5-semialdehyde dehydrogenase: CtCNB1_4562.
(3) L-Glutamate 5-semialdehyde <=> (S)-1-Pyrroline-5-carboxylate. L-Glutamate 5-semialdehyde <=> (S)-1-Pyrroline-5-carboxylate + H2O (R03314). Non-enzymatic.
(4) (S)-1-Pyrroline-5-carboxylate <=> L-Proline. L-Proline + NADP+ <=> (S)-1-Pyrroline-5-carboxylate + NADPH + H+ (R01251, EC 1.5.1.2). Catalysed by pyrroline-5-carboxylate reductase: CtCNB1_4451.

## GABA biosynthesis, eukaryotes, putrescine => GABA (module M00135, complete in this genome)
(1) Putrescine => N-Acetylputrescine. Reaction R01156. No gene is listed for this step.
(2) N-Acetylputrescine => N4-Acetylaminobutanal. N-Acetylputrescine + H2O + Oxygen <=> N4-Acetylaminobutanal + Ammonia + Hydrogen peroxide (R04025, EC 1.4.3.4). Catalysed by monoamine oxidase: CtCNB1_4355.
(3) N4-Acetylaminobutanal => 4-Acetamidobutanoate. N4-Acetylaminobutanal + NAD+ + H2O <=> 4-Acetamidobutanoate + NADH + H+ (R05050, EC 1.2.1.3). Catalysed by aldehyde dehydrogenase (NAD+): CtCNB1_0198.
(4) 4-Acetamidobutanoate => 4-Aminobutanoate. Reaction R01987. No gene is listed for this step.

## Polyamine biosynthesis, arginine => agmatine => putrescine => spermidine (module M00133, partly present)
(1) L-Arginine => Agmatine. L-Arginine <=> Agmatine + CO2 (R00566, EC 4.1.1.19). Catalysed by arginine decarboxylase: CtCNB1_1777.
(2) Agmatine => Putrescine. Reaction R01157. No gene is listed for this step.
(3) New starting compound: S-Adenosyl-L-methionine => S-Adenosylmethioninamine. Reaction R00178. No gene is listed for this step.
(4) S-Adenosylmethioninamine + Putrescine => Spermidine. S-Adenosylmethioninamine + Putrescine <=> 5'-Methylthioadenosine + Spermidine (R01920, EC 2.5.1.16). Catalysed by spermidine synthase: CtCNB1_1755, CtCNB1_4470.

## Further reactions
  (S)-1-Pyrroline-5-carboxylate <=> L-Proline. L-Proline + NAD+ <=> (S)-1-Pyrroline-5-carboxylate + NADH + H+ (R01248, EC 1.5.1.2). Catalysed by pyrroline-5-carboxylate reductase: CtCNB1_4451.
  L-Arginine => L-Ornithine. L-Arginine + H2O <=> L-Ornithine + Urea (R00551, EC 3.5.3.1). Catalysed by arginase: CtCNB1_4178.
  4-Guanidinobutanamide => 4-Guanidinobutanoate. 4-Guanidinobutanamide + H2O <=> 4-Guanidinobutanoate + Ammonia (R03180, EC 3.5.1.4). Catalysed by amidase: CtCNB1_1284, CtCNB1_1285.
  Agmatine => N-Carbamoylputrescine. Agmatine + H2O <=> N-Carbamoylputrescine + Ammonia (R01416, EC 3.5.3.12). Catalysed by agmatine deiminase: CtCNB1_2202, CtCNB1_2203.
  4-Aminobutyraldehyde => 4-Aminobutanoate. 4-Aminobutyraldehyde + NADP+ + H2O <=> 4-Aminobutanoate + NADPH + H+ (R01986, EC 1.2.1.3). Catalysed by aldehyde dehydrogenase (NAD+): CtCNB1_0198.
  4-Aminobutyraldehyde => 4-Aminobutanoate. 4-Aminobutyraldehyde + NAD+ + H2O <=> 4-Aminobutanoate + NADH + H+ (R02549, EC 1.2.1.3). Catalysed by aldehyde dehydrogenase (NAD+): CtCNB1_0198.
  Putrescine => N-Acetylputrescine. Acetyl-CoA + Putrescine <=> CoA + N-Acetylputrescine (R01154, EC 2.3.1.57). Catalysed by diamine N-acetyltransferase: CtCNB1_2620.
  Creatinine <=> Creatine. Creatinine + H2O <=> Creatine (R01884, EC 3.5.2.10). Catalysed by creatinine amidohydrolase: CtCNB1_0414.
  L-Proline => Hydroxyproline. L-Proline + 2-Oxoglutarate + Oxygen <=> Hydroxyproline + Succinate + CO2 (R01252, EC 1.14.11.2). Catalysed by prolyl 4-hydroxylase: CtCNB1_0958.
  L-1-Pyrroline-3-hydroxy-5-carboxylate => Hydroxyproline. Hydroxyproline + NAD+ <=> L-1-Pyrroline-3-hydroxy-5-carboxylate + NADH + H+ (R03291, EC 1.5.1.2). Catalysed by pyrroline-5-carboxylate reductase: CtCNB1_4451.
  L-1-Pyrroline-3-hydroxy-5-carboxylate => Hydroxyproline. Hydroxyproline + NADP+ <=> L-1-Pyrroline-3-hydroxy-5-carboxylate + NADPH + H+ (R03293, EC 1.5.1.2). Catalysed by pyrroline-5-carboxylate reductase: CtCNB1_4451.
  1-Pyrroline-2-carboxylate => L-Proline. L-Proline + NAD+ <=> 1-Pyrroline-2-carboxylate + NADH + H+ (R01246, EC 1.5.1.1). Catalysed by 1-piperideine-2-carboxylate/1-pyrroline-2-carboxylate reductase [NAD(P)H]: CtCNB1_3667.
  1-Pyrroline-2-carboxylate => L-Proline. L-Proline + NADP+ <=> 1-Pyrroline-2-carboxylate + NADPH + H+ (R01249, EC 1.5.1.1). Catalysed by 1-piperideine-2-carboxylate/1-pyrroline-2-carboxylate reductase [NAD(P)H]: CtCNB1_3667.
  L-Ornithine <=> L-Proline. L-Ornithine <=> L-Proline + Ammonia (R00671, EC 4.3.1.12). Catalysed by ornithine cyclodeaminase: CtCNB1_4177.

## Modules complete in this genome
  GABA biosynthesis, eukaryotes, putrescine => GABA (M00135)
  Proline biosynthesis, glutamate => proline (M00015)
